Protein modification > phosphorylation > protein tyrosine phosphatase (PTP) superfamily > PTP phosphatase (LMW)
Coffea canephora, MapMan bin assignment (PLAZA 5.0)

Identifier: 18.4.24.2
Parent bin: Protein modification > phosphorylation > protein tyrosine phosphatase (PTP) superfamily

Genes assigned to this bin (1):
- Cc01_g09580
